RNA processing > mRNA silencing > transacting siRNA pathway > regulatory protein (CLSY3/4)
Musa acuminata, MapMan bin assignment (PLAZA 5.0)

Identifier: 16.9.1.2
Parent bin: RNA processing > mRNA silencing > transacting siRNA pathway

Genes assigned to this bin (2):
- Ma08_g01700
- Ma07_g06890
